Organism: Chinchilla lanigera
Source: Rat Genome Database Pathway Ontology annotations
Evidence codes: ISO sequence orthology

Genes annotated directly (16):
- Rarg: ISO PMID:17132850
- Trim24 (tripartite motif containing 24): ISO PMID:19471584
- Rxrg (retinoid X receptor gamma): ISO PMID:17132853
- Nrip1 (nuclear receptor interacting protein 1): ISO PMID:19471584
- Ncoa3 (nuclear receptor coactivator 3): ISO PMID:19471584
- Rarb: ISO PMID:17132850
- Prame (PRAME nuclear receptor transcriptional regulator): ISO PMID:19471584
- Psmc5 (proteasome 26S subunit, ATPase 5): ISO PMID:19471584
- Ncoa6 (nuclear receptor coactivator 6): ISO PMID:10866662
- Rxrb (retinoid X receptor beta): ISO PMID:17132853
- Rxra (retinoid X receptor alpha): ISO PMID:17132853
- Rara: ISO PMID:17132850
- Ncoa2 (nuclear receptor coactivator 2): ISO PMID:19471584
- Ncoa1 (nuclear receptor coactivator 1): ISO PMID:19471584
- Ncor1 (nuclear receptor corepressor 1): ISO PMID:19471584
- Ncor2 (nuclear receptor corepressor 2): ISO PMID:19471584

Pathway: retinoic acid signaling pathway
Retinoic acid, a vitamin A-derived metabolite, plays important roles in development and cell differentiation. All-trans retinoic acid (RA) binds to nuclear RA (RARs) and X (RXRs) receptor subtypes that once activated act as transcription factors.
Identifier: PW:0001014
Synonyms: RA signaling pathway
Parent terms: is a transcription factor mediated signaling pathway; is a vitamin A and metabolites signaling pathway; is a transcription pathway via transcription factor mediated signaling; part of vitamin A homeostasis
